Molybdopterin biosynthesis in Pararhodospirillum photometricum DSM 122

Genome GCF_000284415.1 (Alphaproteobacteria); 4 of 12 orthologous groups present.

- ModA, ABC-type molybdate transport system, periplasmic component (COG0725): RSPPHO_RS11390 (WP_014415389.1, 250 aa), RSPPHO_RS12200 (WP_041795351.1, 262 aa)
- ModB, ABC-type molybdate transport system, permease component (COG4149): RSPPHO_RS12205 (WP_014415541.1, 226 aa)
- ModC, ABC-type molybdate transport system, ATPase component (COG4148): RSPPHO_RS11395 (WP_197535603.1, 322 aa)
- ThiF, Molybdopterin biosynthesis adenylyltransferase (COG0476; EC 2.7.7.80): RSPPHO_RS02305 (WP_014413679.1, 266 aa)
Not found in this genome: MoaA (COG2896), MoaC (COG0315), MoaE (COG0314), MoaD (COG1977), MobA (COG0746), MobB (COG1763), MoeA (COG0303), MoaB (COG0521)
